CRISPR-Cas system in Salinispira pacifica L21-RPul-D2

Genome GCF_000507245.1 (Spirochaetota); 7 of 46 orthologous groups present.

- Cas3, CRISPR-Cas type I system-associated endonuclease/helicase Cas3 (COG1203): L21SP2_RS02700 (WP_024266936.1, 762 aa)
- Cas2, CRISPR/Cas system-associated endoribonuclease Cas2 (COG1343): L21SP2_RS02670 (WP_024266929.1, 96 aa)
- Cas4, CRISPR/Cas system-associated exonuclease Cas4, RecB family (COG1468): L21SP2_RS02680 (WP_041401058.1, 219 aa)
- Cas1, CRISPR-Cas system-associated integrase Cas1 (COG1518): L21SP2_RS02675 (WP_024266930.1, 343 aa), L21SP2_RS04775 (WP_024267365.1, 300 aa)
- Cas9, CRISPR-Cas system type-II protein Cas9 (COG3513): L21SP2_RS04780 (WP_024267366.1, 1459 aa)
- Cas7, CRISPR-Cas system type I effector complex subunit Cas7,  RAMP superfamily (COG3649): L21SP2_RS02685 (WP_024266933.1, 291 aa)
- Cas8c, CRISPR-Cas system type I-C effector complex large subunit Cas8c (COG5941): L21SP2_RS02690 (WP_024266934.1, 587 aa)
Not found in this genome: Csm5 (COG1332), Cmr4 (COG1336), Csm3 (COG1337), Cas10 (COG1353), Cmr1 (COG1367), Csm2 (COG1421), Csx1 (COG1517), Csm4 (COG1567), Cas6 (COG1583), Cmr6 (COG1604), Cas5 (COG1688), Cmr3 (COG1769), Cas7 (COG1857), Cas3 (COG2254), Cmr5 (COG3337), Csa3 (COG3415), Csm6 (COG4006), Cas4 (COG4343), Cas6a (COG5551), Cas10d (COG5930), Cas12a (COG5931), Cas3f (COG5932), Cas5f (COG5933), Cas6e (COG5934), Cas6f (COG5935), Cas7f (COG5936), Cas8a4 (COG5937), Cas8b1 (COG5938), Cas8b2 (COG5939), Cas8b3 (COG5940), Cas8e (COG5942), Cas8f (COG5943), Cas8g1 (COG5944), Csb1gr7 (COG5945), Csb5gr5 (COG5946), Csc1gr5 (COG5947), Csc2gr7 (COG5948), Cse2gr11 (COG5949), Csx10gr5 (COG5950)
